Lipoprotein biosynthesis (diacylglyceryl transfer) in Mycobacterium asiaticum

Class: Protein modification. Proteins placed by automatic annotation (unreviewed entries).

Member: phosphatidylglycerol--prolipoprotein diacylglyceryl transferase (EC 2.5.1.145). Genes: lgt (A5636_11070, A0A1A3MRJ8)
  L-cysteinyl-[prolipoprotein] + a 1,2-diacyl-sn-glycero-3-phospho-(1'-sn-glycerol) = an S-1,2-diacyl-sn-glyceryl-L-cysteinyl-[prolipoprotein] + sn-glycerol 1-phosphate + H(+) [RHEA:56712]
